Organism: Urocitellus parryii. Proteins placed by automatic annotation (unreviewed entries).

Member: aminocarboxymuconate-semialdehyde decarboxylase (EC 4.1.1.45). Genes: ACMSD (A0A8D2H2M2)
  (2Z,4Z)-2-amino-3-carboxymuconate 6-semialdehyde + H(+) = 2-aminomuconate 6-semialdehyde + CO2 [RHEA:16557]

Pathway: quinolate metabolism (secondary metabolite metabolism) in Urocitellus parryii.
